Organism: Ceratophyllum demersum
Source: MapMan bin assignment (PLAZA 5.0)

Genes assigned to this bin (1):
- CDE05G0064

MapMan bin: Coenzyme metabolism > NAD/NADP biosynthesis > de-novo pathway > aspartate oxidase
Identifier: 7.9.1.1
Parent bin: Coenzyme metabolism > NAD/NADP biosynthesis > de-novo pathway
